Organism: Alaudala cheleensis. Proteins placed by automatic annotation (unreviewed entries).

Other members. Genes: Pisd (ALACHE_R09671, A0A7L2BH79), Pcyt2 (ALACHE_R09193, A0A7L2C6C0)

Pathway: phosphatidylethanolamine biosynthesis (phospholipid metabolism) in Alaudala cheleensis.
